# Protein homeostasis > autophagy > phagophore expansion > ATG8-phosphatidylethanolamine conjugation system

Organism: Eragrostis curvula
Source: MapMan bin assignment (PLAZA 5.0)

Protein homeostasis > autophagy > phagophore expansion > ATG8-phosphatidylethanolamine conjugation system > ubiquitin-fold protein (ATG8) (5):
EJB05_09603, EJB05_12321, EJB05_12353, EJB05_38262, EJB05_38357

Protein homeostasis > autophagy > phagophore expansion > ATG8-phosphatidylethanolamine conjugation system > ATG8-maturation peptidase (ATG4) (1):
EJB05_40216

Protein homeostasis > autophagy > phagophore expansion > ATG8-phosphatidylethanolamine conjugation system > ATG8-conjugation E2 protein (ATG3) (1):
EJB05_23388

Identifier: 19.3.3.4
Parent bin: Protein homeostasis > autophagy > phagophore expansion
Child terms with annotated genes: Protein homeostasis > autophagy > phagophore expansion > ATG8-phosphatidylethanolamine conjugation system > ubiquitin-fold protein (ATG8) (5); Protein homeostasis > autophagy > phagophore expansion > ATG8-phosphatidylethanolamine conjugation system > ATG8-maturation peptidase (ATG4) (1); Protein homeostasis > autophagy > phagophore expansion > ATG8-phosphatidylethanolamine conjugation system > ATG8-conjugation E2 protein (ATG3) (1)
